UMP biosynthesis via salvage pathway in Nomascus leucogenys

Class: Pyrimidine metabolism. Proteins placed by automatic annotation (unreviewed entries).

Sub-pathway: UMP from uridine
Step 1 of 1: uridine/cytidine kinase (EC 2.7.1.48). Genes: UCK2 (G1RXF8)
  uridine + ATP = UMP + ADP + H(+) [RHEA:16825]
  cytidine + ATP = CMP + ADP + H(+) [RHEA:24674]
Step 1 of 1: uridine/cytidine kinase (EC 2.7.1.48). Genes: ENSNLEG00000010191.3 (G1RGT1), UCK1 (G1RQP8)
  cytidine + ATP = CMP + ADP + H(+) [RHEA:24674]
  uridine + ATP = UMP + ADP + H(+) [RHEA:16825]

Sub-pathway: uracil from uridine (phosphorylase route)
Step 1 of 1: uridine phosphorylase (EC 2.4.2.3); pyrimidine-nucleoside phosphorylase (EC 2.4.2.2). Genes: UPP2 (A0A2I3H9S9)
  uridine + phosphate = alpha-D-ribose 1-phosphate + uracil [RHEA:24388]
Step 1 of 1: uridine phosphorylase (EC 2.4.2.3); pyrimidine-nucleoside phosphorylase (EC 2.4.2.2). Genes: UPP2 (G1QJB1), UPP1 (G1QX82)
  uridine + phosphate = alpha-D-ribose 1-phosphate + uracil [RHEA:24388]
  2'-deoxyuridine + phosphate = 2-deoxy-alpha-D-ribose 1-phosphate + uracil [RHEA:22824]
